Pathway: Nucleotide excision repair - Rhodovastum atsumiense
KEGG pathway rap03420
Organism: Rhodovastum atsumiense (Prokaryotes > Bacteria > Alphaproteobacteria > Rhodovastum)
The steps and any description are KEGG's general ones. This genome's genes are matched to them by orthology.
Class: Genetic Information Processing > Replication and repair

[Genes]
* mfd (RHOA_5810): Transcription-repair-coupling factor [K03723; EC 5.6.2.4]
* uvrA (RHOA_5780): excision nuclease subunit A [K03701]
* uvrB (RHOA_1694): excision nuclease subunit B [K03702]
* uvrC (RHOA_1559): UvrABC system protein C [K03703]
* uvrD (RHOA_0906): putative DNA helicase II homolog [K03657; EC 5.6.2.4]
* polA (RHOA_2328): DNA polymerase I [K02335; EC 2.7.7.7]
* ligA (RHOA_0901): DNA ligase [K01972; EC 6.5.1.2]
